Organism: Eucalyptus grandis
Source: MapMan bin assignment (PLAZA 5.0)

Genes assigned to this bin (1):
- LOC104456031 (26S proteasome non-ATPase regulatory subunit 1 homolog A)

MapMan bin: Protein homeostasis > ubiquitin-proteasome system > 26S proteasome > 19S regulatory particle > non-ATPase components > regulatory component RPN2
Identifier: 19.2.5.2.2.2
Parent bin: Protein homeostasis > ubiquitin-proteasome system > 26S proteasome > 19S regulatory particle > non-ATPase components
